Capsule polysaccharide biosynthesis in Lactobacillus porci

Class: Capsule biogenesis. Proteins placed by automatic annotation (unreviewed entries).

Member: non-specific protein-tyrosine kinase (EC 2.7.10.2). Genes: FYJ62_03980 (A0A6A8MDQ8)
  L-tyrosyl-[protein] + ATP = O-phospho-L-tyrosyl-[protein] + ADP + H(+) [RHEA:10596]
